Organism: Mesoflavibacter zeaxanthinifaciens subsp. sabulilitoris. Proteins placed by automatic annotation (unreviewed entries).

Sub-pathway: XMP from IMP
Step 1 of 1: IMP dehydrogenase (EC 1.1.1.205). Genes: guaB (C7H61_10475, A0A2T1NB67)
  IMP + NAD(+) + H2O = XMP + NADH + H(+) [RHEA:11708]

Pathway: XMP biosynthesis via de novo pathway (purine metabolism) in Mesoflavibacter zeaxanthinifaciens subsp. sabulilitoris.
